XMP biosynthesis via de novo pathway in Leptonema illini DSM 21528

Class: Purine metabolism. Proteins placed by automatic annotation (unreviewed entries).

Sub-pathway: XMP from IMP
Step 1 of 1: IMP dehydrogenase (EC 1.1.1.205). Genes: guaB (Lepil_0947, H2CF45)
  IMP + NAD(+) + H2O = XMP + NADH + H(+) [RHEA:11708]
